CDP-diacylglycerol biosynthesis in Candidatus Azobacteroides pseudotrichonymphae genomovar. CFP2

Class: Phospholipid metabolism. Proteins placed by automatic annotation (unreviewed entries).

Sub-pathway: CDP-diacylglycerol from sn-glycerol 3-phosphate
Step 3 of 3: phosphatidate cytidylyltransferase (EC 2.7.7.41). Genes: CFPG_588 (B6YRM9)
  a 1,2-diacyl-sn-glycero-3-phosphate + CTP + H(+) = a CDP-1,2-diacyl-sn-glycerol + diphosphate [RHEA:16229]
